Target: Satb2
Organism: Mus musculus (translated from human by orthology)
Identifier: Q8VI24
Protein name: DNA-binding protein SATB2

Regulation collected from pathway and interaction resources:
- Creb1 (Cyclic AMP-responsive element-binding protein 1) activates Satb2 [SPIKE; PMID 20864035]
- Pias1 (E3 SUMO-protein ligase PIAS1) inhibits Satb2 [HPRD, HPRD-phos, SIGNOR; PMID 14701874]
- Ar (Androgen receptor) regulates transcription of Satb2 [HTRIdb; PMID 20610535]
- Foxp3 (Forkhead box protein P3) regulates transcription of Satb2 [HTRIdb; PMID 20554955]
- Smad1 (SMAD family member 1) induces transcription of Satb2 [SIGNOR; PMID 22219353]
- Smad5 (SMAD family member 5) induces transcription of Satb2 [SIGNOR; PMID 22219353]
- Sumoylation at Lys233 by Pias1 [HPRD, SIGNOR; PMID 14701874]
- Sumoylation at Lys350 by Pias1 [HPRD, SIGNOR; PMID 14701874]
- Binding partners, no direction known: Hdac1 [BioGRID, HINT; PMID 18333962, 35271311]